Protein export - Mammaliicoccus sciuri
KEGG pathway sscu03060
Organism: Mammaliicoccus sciuri (Prokaryotes > Bacteria > Bacilli > Mammaliicoccus)
The steps and any description are KEGG's general ones. This genome's genes are matched to them by orthology.
Class: Genetic Information Processing > Folding, sorting and degradation

[Genes]
* CEP64_02360: preprotein translocase subunit SecY [K03076]
* CEP64_11605: preprotein translocase subunit SecE [K03073]
* CEP64_09515: preprotein translocase subunit SecG [K03075]
* CEP64_05080: protein translocase subunit SecDF [K12257]
* yajC (CEP64_05075): preprotein translocase subunit YajC [K03210]
* CEP64_00490: OxaA precursor [K03217]
* CEP64_02925: hypothetical protein [K03217]
* CEP64_09650: preprotein translocase subunit SecA [K03070; EC 7.4.2.8]
* CEP64_07320: signal recognition particle protein [K03106; EC 3.6.5.4]
* ffs (CEP64_12030): signal recognition particle sRNA large type [K01983]
* CEP64_07330: signal recognition particle-docking protein FtsY [K03110]
* CEP64_03140: twin-arginine translocase TatA/TatE family subunit [K03116]
* tatC (CEP64_03145): twin-arginine translocase subunit TatC [K03118]
* lepB (CEP64_08855): signal peptidase I [K03100; EC 3.4.21.89]
* lepB (CEP64_08860): signal peptidase I [K03100; EC 3.4.21.89]
* lepB (CEP64_10980): signal peptidase I [K03100; EC 3.4.21.89]
* CEP64_07585: lipoprotein signal peptidase [K03101; EC 3.4.23.36]
